Organism: Aegilops tauschii
Source: MapMan bin assignment (PLAZA 5.0)

Subgroup 1 (1):
AET5Gv20160500

Subgroup 2 (7):
AET7Gv20848000, AET4Gv20220600, AET4Gv20092200, AET2Gv21183400, AET7Gv20534600, AET3Gv20420800, AET5Gv20593200

Subgroup 3 (12):
AET4Gv20273200, AET4Gv20378300, AET4Gv20078600, AET5Gv20356400, AET2Gv21055500, AET7Gv21363700, AET4Gv20550900, AET6Gv20981600, AET4Gv20073800, AET5Gv20006100, AET7Gv21362600, AET2Gv20260200

Subgroup 4 (8):
AET7Gv20728300 AET3Gv20858900 AET2Gv20399100 AET7Gv20808200 AET4Gv20376100 AET5Gv20501800 AET7Gv20519500 AET2Gv21299600

3,5-bisphosphate scaffold protein (1):
AET4Gv20601000

MapMan bin: Multi-process regulation > phosphatidylinositol and inositol phosphate system > biosynthesis > phosphatidylinositol kinase activities
Identifier: 27.5.1.4
Parent bin: Multi-process regulation > phosphatidylinositol and inositol phosphate system > biosynthesis
Child terms with annotated genes: Multi-process regulation > phosphatidylinositol and inositol phosphate system > biosynthesis > phosphatidylinositol kinase activities > phosphatidylinositol 3-kinase (VPS34) (1); Multi-process regulation > phosphatidylinositol and inositol phosphate system > biosynthesis > phosphatidylinositol kinase activities > phosphatidylinositol 4-kinase activities (7); Multi-process regulation > phosphatidylinositol and inositol phosphate system > biosynthesis > phosphatidylinositol kinase activities > phosphatidylinositol 4-phosphate 5-kinase (PIP5K) (12); Multi-process regulation > phosphatidylinositol and inositol phosphate system > biosynthesis > phosphatidylinositol kinase activities > phosphatidylinositol 3-phosphate 5-kinase (FAB1) (8); Multi-process regulation > phosphatidylinositol and inositol phosphate system > biosynthesis > phosphatidylinositol kinase activities > phosphatidylinositol 3,5-bisphosphate biosynthesis scaffold protein (VAC14) (1)
